Haecon_GEMv0.0 (haecon-GEM): Vitamin E metabolism
Organism: Haemonchus contortus
33 reactions and 17 genes.

1. MAR06423
   alpha-tocotrienol + monodehydroascorbate <-> alpha-tocotrienoxyl radical + ascorbate  (cytosol)
   Evidence: PMID 11160563

2. MAR06432, EC 1.1.1.35, 1.3.3.6, 2.3.1.154, 2.3.1.16, 3.1.2.2, 4.2.1.17, 5.1.99.4, 6.2.1.-
   13-carboxy-alpha-tocotrienol + ATP + CoA + 2 H2O + NAD+ -> 11-carboxy-alpha-tocotrienol + AMP + 2 H+ + NADH + PPi + propanoyl-CoA  (mitochondria)
   Genes: V3C99_000507 or V3C99_002456 or V3C99_004001 or V3C99_005832 or V3C99_007326 or V3C99_007607 or V3C99_008969 or V3C99_009075 or V3C99_009513 or V3C99_011642 or V3C99_014647 or V3C99_016684 or V3C99_017659 or V3C99_018939

3. MAR06433, EC 1.1.1.35, 1.3.1.34, 1.3.3.6, 2.3.1.16, 3.1.2.2, 3.1.2.27, 4.2.1.17, 5.1.99.4, 5.3.3.8, 6.2.1.-
   11-carboxy-alpha-tocotrienol + ATP + CoA + 2 H2O + NAD+ + O2 -> 9-carboxy-alpha-tocotrienol + acetyl-CoA + AMP + 2 H+ + H2O2 + NADH + PPi  (mitochondria)
   Genes: V3C99_000507 or V3C99_002456 or V3C99_004001 or V3C99_005832 or V3C99_007326 or V3C99_007607 or V3C99_008969 or V3C99_009075 or V3C99_009513 or V3C99_011015 or V3C99_011642 or V3C99_013502 or V3C99_014647 or V3C99_016684 or V3C99_017659 or V3C99_018939

4. MAR06434
   9-carboxy-alpha-tocotrienol + ATP + CoA + 2 H2O + NAD+ -> 7-carboxy-alpha-tocotrienol + AMP + 2 H+ + NADH + PPi + propanoyl-CoA  (mitochondria)

5. MAR06435, EC 1.1.1.35, 1.3.1.34, 1.3.3.6, 2.3.1.16, 3.1.2.2, 3.1.2.27, 4.2.1.17, 5.1.99.4, 5.3.3.8, 6.2.1.-
   7-carboxy-alpha-tocotrienol + ATP + CoA + 2 H2O + O2 -> 5-carboxy-alpha-chromanol + acetyl-CoA + AMP + H+ + H2O2 + PPi  (mitochondria)
   Genes: V3C99_000507 or V3C99_002456 or V3C99_004001 or V3C99_005832 or V3C99_007326 or V3C99_007607 or V3C99_008969 or V3C99_009075 or V3C99_009513 or V3C99_011015 or V3C99_011642 or V3C99_013502 or V3C99_014647 or V3C99_016684 or V3C99_017659 or V3C99_018939

6. MAR06436, EC 1.1.1.35, 1.3.3.6, 2.3.1.154, 2.3.1.16, 3.1.2.2, 4.2.1.17, 5.1.99.4, 6.2.1.-
   5-carboxy-alpha-chromanol + ATP + CoA + 2 H2O + NAD+ + O2 -> 3-carboxy-alpha-chromanol + AMP + 2 H+ + H2O2 + NADH + PPi + propanoyl-CoA  (mitochondria)
   Genes: V3C99_000507 or V3C99_002456 or V3C99_004001 or V3C99_005832 or V3C99_007326 or V3C99_007607 or V3C99_008969 or V3C99_009075 or V3C99_009513 or V3C99_011642 or V3C99_014647 or V3C99_016684 or V3C99_017659 or V3C99_018939

7. MAR06447
   13-carboxy-gamma-tocotrienol + ATP + CoA + 2 H2O + NAD+ -> 11-carboxy-gamma-tocotrienol + AMP + 2 H+ + NADH + PPi + propanoyl-CoA  (mitochondria)

8. MAR06448, EC 1.1.1.35, 1.3.1.34, 1.3.3.6, 2.3.1.16, 3.1.2.2, 3.1.2.27, 4.2.1.17, 5.1.99.4, 5.3.3.8, 6.2.1.-
   11-carboxy-gamma-tocotrienol + ATP + CoA + 2 H2O + NAD+ + O2 -> 9-carboxy-gamma-tocotrienol + acetyl-CoA + AMP + 2 H+ + H2O2 + NADH + PPi  (mitochondria)
   Genes: V3C99_000507 or V3C99_002456 or V3C99_004001 or V3C99_005832 or V3C99_007326 or V3C99_007607 or V3C99_008969 or V3C99_009075 or V3C99_009513 or V3C99_011015 or V3C99_011642 or V3C99_013502 or V3C99_014647 or V3C99_016684 or V3C99_017659 or V3C99_018939

9. MAR06450, EC 1.1.1.35, 1.3.3.6, 2.3.1.154, 2.3.1.16, 3.1.2.2, 4.2.1.17, 5.1.99.4, 6.2.1.-
   9-carboxy-gamma-tocotrienol + ATP + CoA + 2 H2O + NAD+ -> 7-carboxy-gamma-tocotrienol + AMP + 2 H+ + NADH + PPi + propanoyl-CoA  (mitochondria)
   Genes: V3C99_000507 or V3C99_002456 or V3C99_004001 or V3C99_005832 or V3C99_007326 or V3C99_007607 or V3C99_008969 or V3C99_009075 or V3C99_009513 or V3C99_011642 or V3C99_014647 or V3C99_016684 or V3C99_017659 or V3C99_018939

10. MAR06451, EC 1.1.1.35, 1.3.1.34, 1.3.3.6, 2.3.1.16, 3.1.2.2, 3.1.2.27, 4.2.1.17, 5.1.99.4, 5.3.3.8, 6.2.1.-
   7-carboxy-gamma-tocotrienol + ATP + CoA + 2 H2O + O2 -> 5-carboxy-gamma-chromanol + acetyl-CoA + AMP + H+ + H2O2 + PPi  (mitochondria)
   Genes: V3C99_000507 or V3C99_002456 or V3C99_004001 or V3C99_005832 or V3C99_007326 or V3C99_007607 or V3C99_008969 or V3C99_009075 or V3C99_009513 or V3C99_011015 or V3C99_011642 or V3C99_013502 or V3C99_014647 or V3C99_016684 or V3C99_017659 or V3C99_018939

11. MAR06453, EC 1.1.1.35, 1.3.3.6, 2.3.1.154, 2.3.1.16, 3.1.2.2, 4.2.1.17, 5.1.99.4, 6.2.1.-
   5-carboxy-gamma-chromanol + ATP + CoA + 2 H2O + NAD+ + O2 -> AMP + gamma-carboxyethyl-hydroxychroman + 2 H+ + H2O2 + NADH + PPi + propanoyl-CoA  (mitochondria)
   Genes: V3C99_000507 or V3C99_002456 or V3C99_004001 or V3C99_005832 or V3C99_007326 or V3C99_007607 or V3C99_008969 or V3C99_009075 or V3C99_009513 or V3C99_011642 or V3C99_014647 or V3C99_016684 or V3C99_017659 or V3C99_018939

12. MAR06459
   5-nitro-gamma-tocopherol <-> gamma-tocopheroxyl-radical + nitrite  (cytosol)
   Evidence: PMID 11890747, 9789014

13. MAR06456
   gamma-tocopheroxyl-radical + H+ <-> gamma-tocopherol  (cytosol)
   Evidence: PMID 9789014

14. MAR06460
   5-nitro-gamma-tocopherol + H2O <-> gamma-tocopherol + H+ + peroxynitrite  (cytosol)
   Evidence: PMID 11890747

15. MAR06457
   8alpha-hydroxy-gamma-tocopherone <-> gamma-tocopheroxyl-radical + hydroxide  (cytosol)
   Evidence: PMID 10385606, 9789014, 11722951

16. MAR04007, EC 1.3.3.6
   gamma-tocopheroxyl-radical + H2O <-> 8alpha-hydroxy-gamma-tocopherone + H+  (cytosol)
   Evidence: PMID 10385606, 11722951, 9789014

17. MAR06458
   8alpha-hydroxy-gamma-tocopherone <-> gamma-tocopheryl-quinone  (cytosol)
   Evidence: PMID 9789014, 11722951

18. MAR06461
   nitrosoperoxycarbonate -> CO2 + peroxynitrite  (cytosol)
   Evidence: PMID 9425126

19. MAR06470
   13-carboxy-gamma-tocopherol + ATP + CoA + 2 H2O + NAD+ + O2 -> 11-carboxy-gamma-chromanol + AMP + 2 H+ + H2O2 + NADH + PPi + propanoyl-CoA  (mitochondria)

20. MAR06471, EC 1.1.1.35, 1.3.3.6, 2.3.1.154, 2.3.1.16, 3.1.2.2, 4.2.1.17, 5.1.99.4, 6.2.1.-
   11-carboxy-gamma-chromanol + ATP + CoA + 2 H2O + NAD+ + O2 -> 9-carboxy-gamma-chromanol + acetyl-CoA + AMP + 2 H+ + H2O2 + NADH + PPi  (mitochondria)
   Genes: V3C99_000507 or V3C99_002456 or V3C99_004001 or V3C99_005832 or V3C99_007326 or V3C99_007607 or V3C99_008969 or V3C99_009075 or V3C99_009513 or V3C99_011642 or V3C99_014647 or V3C99_016684 or V3C99_017659 or V3C99_018939

21. MAR06472, EC 1.1.1.35, 1.3.3.6, 2.3.1.154, 2.3.1.16, 3.1.2.2, 4.2.1.17, 5.1.99.4, 6.2.1.-
   9-carboxy-gamma-chromanol + ATP + CoA + 2 H2O + NAD+ + O2 -> 7-carboxy-gamma-chromanol + AMP + 2 H+ + H2O2 + NADH + PPi + propanoyl-CoA  (mitochondria)
   Genes: V3C99_000507 or V3C99_002456 or V3C99_004001 or V3C99_005832 or V3C99_007326 or V3C99_007607 or V3C99_008969 or V3C99_009075 or V3C99_009513 or V3C99_011642 or V3C99_014647 or V3C99_016684 or V3C99_017659 or V3C99_018939

22. MAR06473, EC 1.1.1.35, 1.3.3.6, 2.3.1.154, 2.3.1.16, 3.1.2.2, 4.2.1.17, 5.1.99.4, 6.2.1.-
   7-carboxy-gamma-chromanol + ATP + CoA + 2 H2O + NAD+ + O2 -> 5-carboxy-gamma-chromanol + acetyl-CoA + AMP + 2 H+ + H2O2 + NADH + PPi  (mitochondria)
   Genes: V3C99_000507 or V3C99_002456 or V3C99_004001 or V3C99_005832 or V3C99_007326 or V3C99_007607 or V3C99_008969 or V3C99_009075 or V3C99_009513 or V3C99_011642 or V3C99_014647 or V3C99_016684 or V3C99_017659 or V3C99_018939

23. MAR06500
   alpha-tocopheryl hydroquinone [cytosol] + ubiquinone [mitochondria] <-> alpha-tocopheryl quinone [cytosol] + ubiquinol [mitochondria]
   Evidence: PMID 9223282

24. MAR06501
   8alpha-hydroxytocopherone <-> alpha-tocopheryl quinone  (cytosol)
   Evidence: PMID 10385606

25. MAR03047, EC 1.14.99.10
   alpha-tocopheryl hydroquinone + ubiquinone <-> alpha-tocopheryl quinone + ubiquinol  (cytosol)
   Evidence: PMID 9223282

26. MAR06482
   13-carboxy-alpha-tocopherol + ATP + CoA + 2 H2O + NAD+ + O2 -> 11-carboxy-alpha-chromanol + AMP + 2 H+ + H2O2 + NADH + PPi + propanoyl-CoA  (mitochondria)

27. MAR06484, EC 1.1.1.35, 1.3.3.6, 2.3.1.154, 2.3.1.16, 3.1.2.2, 4.2.1.17, 5.1.99.4, 6.2.1.-
   11-carboxy-alpha-chromanol + ATP + CoA + 2 H2O + NAD+ + O2 -> 9-carboxy-alpha-chromanol + acetyl-CoA + AMP + 2 H+ + H2O2 + NADH + PPi  (mitochondria)
   Genes: V3C99_000507 or V3C99_002456 or V3C99_004001 or V3C99_005832 or V3C99_007326 or V3C99_007607 or V3C99_008969 or V3C99_009075 or V3C99_009513 or V3C99_011642 or V3C99_014647 or V3C99_016684 or V3C99_017659 or V3C99_018939

28. MAR06486, EC 1.1.1.35, 1.3.3.6, 2.3.1.154, 2.3.1.16, 3.1.2.2, 4.2.1.17, 5.1.99.4, 6.2.1.-
   9-carboxy-alpha-chromanol + ATP + CoA + 2 H2O + NAD+ + O2 -> 7-carboxy-alpha-chromanol + AMP + 2 H+ + H2O2 + NADH + PPi + propanoyl-CoA  (mitochondria)
   Genes: V3C99_000507 or V3C99_002456 or V3C99_004001 or V3C99_005832 or V3C99_007326 or V3C99_007607 or V3C99_008969 or V3C99_009075 or V3C99_009513 or V3C99_011642 or V3C99_014647 or V3C99_016684 or V3C99_017659 or V3C99_018939

29. MAR06488
   7-carboxy-alpha-chromanol + ATP + CoA + 2 H2O + NAD+ + O2 -> 5-carboxy-alpha-chromanol + acetyl-CoA + AMP + 2 H+ + H2O2 + NADH + PPi  (mitochondria)

30. MAR06492, EC 3.2.1.31
   gamma-CEHC-glucuronide + H2O <-> gamma-carboxyethyl-hydroxychroman + glucuronate + H+  (cytosol)
   Genes: V3C99_003803
   Evidence: PMID 10191290

31. MAR06496, EC 3.2.1.31
   alpha-CEHC-glucuronide + H2O -> 3-carboxy-alpha-chromanol + glucuronate + H+  (cytosol)
   Genes: V3C99_003803
   Evidence: PMID 10191290, 11818531, 11087858, 10690708

32. MAR03049, EC 1.14.14.1
   H2O + 7,8-Epoxy-8Alpha-Hydroperoxytocopherone <-> H2O2 + 5,6-Epoxy-Alpha-Tocopheryl Quinone  (cytosol)
   Evidence: PMID 10385606

33. MAR03050
   H2O + 4Alpha,5-Epoxy-8Alpha-Hydroperoxytocopherone <-> H2O2 + 2,3-Epoxy-Alpha-Tocopheryl Quinone  (cytosol)
   Evidence: PMID 10385606

Genes: V3C99_000507, V3C99_002456, V3C99_004001, V3C99_005832, V3C99_007326, V3C99_007607, V3C99_008969, V3C99_009075, V3C99_009513, V3C99_011642, V3C99_014647, V3C99_016684, V3C99_017659, V3C99_018939, V3C99_011015, V3C99_013502, V3C99_003803